Organism: Roseovarius tolerans. Proteins placed by automatic annotation (unreviewed entries).

Sub-pathway: L-serine from 3-phospho-D-glycerate
Step 1 of 3: phosphoglycerate dehydrogenase (EC 1.1.1.95); 2-oxoglutarate reductase (EC 1.1.1.399). Genes: serA (ROTO_14340, A0A0L6CW50)
  (2R)-3-phosphoglycerate + NAD(+) = 3-phosphooxypyruvate + NADH + H(+) [RHEA:12641]
  (R)-2-hydroxyglutarate + NAD(+) = 2-oxoglutarate + NADH + H(+) [RHEA:49612]
Step 2 of 3: phosphoserine transaminase (EC 2.6.1.52). Genes: serC (ROTO_14350, A0A0L6CW39)
  O-phospho-L-serine + 2-oxoglutarate = 3-phosphooxypyruvate + L-glutamate [RHEA:14329]
Step 3 of 3: phosphoserine phosphatase (EC 3.1.3.3). Genes: serB (ROTO_14360, A0A0L6CWY7)
  O-phospho-D-serine + H2O = D-serine + phosphate [RHEA:24873]
  O-phospho-L-serine + H2O = L-serine + phosphate [RHEA:21208]

Pathway: L-serine biosynthesis (amino-acid biosynthesis) in Roseovarius tolerans.
